Komagataella_pastoris (Yeast-Species-GEMs, models): Synthesis and degradation of ketone bodies
Organism: Komagataella pastoris
4 reactions and 2 genes.

1. acetyl-CoA C-acetyltransferase (r_0103), EC 2.3.1.9
   2 acetyl-CoA <=> acetoacetyl-CoA + CoA  (cytoplasm)
   Genes: PAS_chr1-4_0304
   MetaNetX MNXR95194

2. hydroxymethylglutaryl CoA synthase (r_0559), EC 2.3.3.10
   acetoacetyl-CoA + acetyl-CoA + H2O => 3-hydroxy-3-methylglutaryl-CoA + CoA + H+  (cytoplasm)
   Genes: PAS_chr2-1_0191
   KEGG R01978; MetaNetX MNXR107257

3. acetyl-CoA C-acetyltransferase (r_0104), EC 2.3.1.9
   2 acetyl-CoA <=> acetoacetyl-CoA + CoA  (mitochondrion)
   Genes: PAS_chr1-4_0304
   MetaNetX MNXR95194

4. hydroxymethylglutaryl CoA synthase (r_0560), EC 2.3.3.10
   acetoacetyl-CoA + acetyl-CoA + H2O => 3-hydroxy-3-methylglutaryl-CoA + CoA + H+  (mitochondrion)
   Genes: PAS_chr2-1_0191
   KEGG R01978; MetaNetX MNXR107257